293424.21 (emmamglass/bacterialvaginosis_interactions), a genome-scale metabolic model of uncultured Gardnerella sp.: subsystems with one or two reactions
The model file names no subsystems; reactions are grouped by the subsystem or pathway that their identifiers have in BiGG, VMH, KEGG or MetaCyc, so a group may be only a fragment of its pathway.
Identifiers like lmoi:VV02_08280 are KEGG genes, often of other species, which seem to stand in for this genome's matching genes.

Limonene and pinene degradation
- (4S,7R)-4-Isopropenyl-7-methyl-2-oxo-oxepanone + H2O → (3S)-6-Hydroxy-3-isopropenyl-heptanoate + H+ in the cytosol. 4-isopropenyl-7-methyloxepan-2-one lactonohydrolase (EC 3.1.1.83), encoded by lmoi:VV02_08280 or bsd:BLASA_2177.

Caprolactam degradation
- 2-Oxepanone + H2O → 6-Hydroxyhexanoate + H+ in the cytosol. epsilon-Caprolactone lactonohydrolase (EC 3.1.1.-, 3.1.1.17), encoded by lmoi:VV02_08280 or bsd:BLASA_2177.

Biosynthesis of ansamycins
- ribose-5-phosphate + Aminofructose 6-phosphate ⇌ Iminoerythrose 4-phosphate + Sedoheptulose7-phosphate in the cytosol. 1-deoxy-1-imino-D-erythrose 4-phosphate synthase (EC 2.2.1.1), encoded by apv:Apar_0129.

Carbon fixation in photosynthetic organisms
- D-fructose-6-phosphate + Glyceraldehyde3-phosphate ⇌ D-Erythrose4-phosphate + D-Xylulose5-phosphate in the cytosol. Transketolase, Putative (EC 2.2.1.1), encoded by apv:Apar_0129.
- 6-O-phosphonato-beta-D-fructofuranose + Phosphate → H2O + Acetylphosphate + D-Erythrose4-phosphate in the cytosol. D-fructose-6-phosphate D-erythrose-4-phosphate-lyase (adding phosphate, acetyl-phosphate-forming) (EC 4.1.2.22), encoded by lru:HMPREF0538_20863.

Biosynthesis of unsaturated fatty acids
- 3-Oxostearoyl-CoA + NADPH + H+ ⇌ 3-Hydroxystearoyl-CoA + NADP in the cytosol. rxn07573 (EC 1.1.1.-), encoded by lsl:LSL_0148 or spae:E2C16_07830 or dwd:DSCW_59060 or mar:MAE_12100.

Chloroalkane and chloroalkene degradation
- cis-3-Chloro-2-propene-1-ol + NAD ⇌ cis-3-Chloroallyl aldehyde + NADH + H+ in the cytosol. cis-3-Chloro-2-propene-1-ol:NAD+ oxidoreductase (EC 1.1.1.1), encoded by lor:AYI71_04465 or lpd:AYR62_14205 or lru:HMPREF0538_20661 or lre:Lreu_1589 or bxe:Bxe_B2357 or lrt:LRI_0478.
- Ethyne + H2O + ATP + H+ + Reducedferredoxin ⇌ Ethylene + ADP + Phosphate + Oxidizedferredoxin in the cytosol. Reduced Ferredoxin:Acetylene Oxidoreductase (Atp-Hydrolysing) (EC 1.18.6.1), encoded by ttm:Tthe_1866.

Naphthalene degradation
- (2-Naphthyl)methanol + NAD ⇌ 2-Naphthaldehyde + NADH + H+ in the cytosol. Alcohol:Nad+ Oxidoreductase (EC 1.1.1.1), encoded by lor:AYI71_04465 or lpd:AYR62_14205 or lru:HMPREF0538_20661 or lre:Lreu_1589 or bxe:Bxe_B2357 or lrt:LRI_0478.
- 1-Naphthalenemethanol + NAD ⇌ 1-Naphthaldehyde + NADH + H+ in the cytosol. 1-Hydroxymethylnaphthalene:Nad+ Oxidoreductase (EC 1.1.1.1), encoded by lor:AYI71_04465 or lpd:AYR62_14205 or lru:HMPREF0538_20661 or lre:Lreu_1589 or bxe:Bxe_B2357 or lrt:LRI_0478.

Tyrosine metabolism
- 3,4-Dihydroxymandelaldehyde + NADH + H+ ⇌ 3,4-Dihydroxyphenylethyleneglycol + NAD in the cytosol. 3,4-Dihydroxyphenylglycolaldehyde Reductase (EC 1.1.1.1), encoded by lor:AYI71_04465 or lpd:AYR62_14205 or lru:HMPREF0538_20661 or lre:Lreu_1589 or bxe:Bxe_B2357 or lrt:LRI_0478.
- H+ + L-Tyrosine → Tyramine + CO2 in the cytosol. L Tyrosine Carboxy Lyase Tyramine Forming (EC 4.1.1.25, 4.1.1.28), encoded by mme:Marme_2120.

Sulfur metabolism
- 3-phosphoadenylylsulfate + H2O → APS + Phosphate in the cytosol. 3'-Phospho-5'-Adenylyl Sulfate 3'-Phosphohydrolase (EC 3.1.3.7), encoded by coc:Coch_1856 or lrt:LRI_1385 or cspu:CGC55_00370.

Cyanoamino acid metabolism
- H2O + (R)-Prunasin ⇌ Mandelonitrile + ALPHA-D-GLUCOSE in the cytosol. (R)-Prunasin beta-D-glucohydrolase (EC 3.2.1.118), encoded by noa:BKM31_32915.
- (R)-Prunasin + ALPHA-D-GLUCOSE ⇌ (R)-Amygdalin + H2O in the cytosol. amygdalin beta-glucosidase (EC 3.2.1.117), encoded by noa:BKM31_32915.

Phenylpropanoid biosynthesis
- beta-D-Glucosyl-2-coumarinate + H2O ⇌ beta-D-Glucose + 2-Coumarinate in the cytosol. Beta-D-Glucosyl-2-Coumarinate Glucohydrolase (EC 3.2.1.21), encoded by noa:BKM31_32915.

Metabolism of xenobiotics by cytochrome P450
- Chloral hydrate + NADH + H+ ⇌ Trichloroethanol + H2O + NAD in the cytosol. Trichloroethanol:NAD+ oxidoreductase (EC 1.1.1.1), encoded by lpd:AYR62_14205 or lru:HMPREF0538_20661 or lre:Lreu_1589 or bxe:Bxe_B2357 or lrt:LRI_0478.

Retinol metabolism
- Retinol + NAD ⇌ Retinal + NADH + H+ in the cytosol. Retinol Dehydrogenase (EC 1.1.1.1, 1.1.1.105), encoded by lpd:AYR62_14205 or lru:HMPREF0538_20661 or lre:Lreu_1589 or bxe:Bxe_B2357 or lrt:LRI_0478.

pyruvate fermentation to acetate and lactate I
- NAD + CoA + Pyruvate ⇌ NADH + CO2 + Acetyl-CoA in the cytosol. Pyruvate Dehydrogenase (EC 1.2.1.-, 1.2.1.M10, 1.2.4.1), encoded by lre:Lreu_0631 or lrr:N134_03475 or lre:Lreu_0634 or lrr:N134_03480.

lactose degradation II
- 3-Ketolactose + H2O ⇌ 3-Keto-beta-D-galactose + beta-D-Glucose in the cytosol. 3-Ketolactose Hydrolase (EC 3.2.1.23), encoded by lrt:LRI_1651 or lru:HMPREF0538_21494.

Aminoacyl-tRNA biosynthesis
- Glu-tRNA(Gln) + H2O + ATP + L-Glutamine ⇌ Gln-tRNA(Gln) + ADP + Phosphate + L-Glutamate + H+ in the cytosol. Glu-Trna(Gln):L-Glutamine Amido-Ligase(Adp-Forming) (EC 6.3.5.7), encoded by lrr:N134_07930 or lre:Lreu_1441 or lrt:LRI_0534 or tba:TERMP_00398.
- Asn-tRNA(Asn) + ADP + Phosphate + L-Glutamate + 2 H+ ⇌ Asp-tRNA(Asn) + H2O + ATP + L-Glutamine in the cytosol. Asp-tRNA(Asn):L-glutamine amido-ligase (ADP-forming) (EC 6.3.5.6), encoded by lrr:N134_07930 or lre:Lreu_1441 or lrt:LRI_0534.

Biotin metabolism
- 7-8-Diaminononanoate + ATP + CO2 → Dethiobiotin + ADP + Phosphate + 3 H+ in the cytosol. 7,8-Diaminononanoate:carbon-dioxide cyclo-ligase (EC 6.3.3.3), encoded by sgl:SG1466.

Synthesis and degradation of ketone bodies
- Acetoacetyl-CoA + H2O + Acetyl-CoA → CoA + H+ + HMG-CoA in the cytosol. Hydroxymethylglutaryl Coa Synthase, Mitochondrial (EC 2.3.3.10, 4.1.3.5), encoded by lru:HMPREF0538_21931.

Lipoic acid metabolism
- (R)-Lipoic acid + ATP → PPi + Lipoyl-AMP in the cytosol. ATP:lipoate adenylyltransferase (EC 2.7.7.63), encoded by lre:Lreu_1677 or lfb:C1X05_03470 or lff:LBFF_1894.
- Lipoyl-AMP + Apoprotein ⇌ Protein N6-(lipoyl)lysine + AMP + 2 H+ in the cytosol. rxn07585 (EC 2.7.7.63), encoded by lre:Lreu_1677 or lfb:C1X05_03470 or lff:LBFF_1894.

molybdenum cofactor biosynthesis
- Molybdate + 5'-O-{[({[(5aR,8R,9aR)-2-amino-4-oxo-6-sulfanyl-7-sulfido-3,5,5a,8,9a,10-hexahydro-4H-pyrano[3,2-g]pteridin-8-yl]methoxy}phosphinato)oxy]phosphinato}adenosine + H+ ⇌ Mo-molybdopterin + H2O + AMP in the cytosol. Adenylyl-Molybdopterin:Molybdate Molybdate Transferase (Amp-Forming) (EC 2.10.1.1), encoded by iva:Isova_2221 or aai:AARI_04680 or lxl:KDY119_02433.

Histidine metabolism
- L-Histidine + H+ → Histamine + CO2 in the cytosol. L-Histidine Carboxy-Lyase (Histamine-Forming) (EC 4.1.1.22, 4.1.1.28), encoded by lre:Lreu_1832.

Geraniol degradation
- 3-Hydroxy-5-methylhex-4-enoyl-CoA + NAD ⇌ 5-Methyl-3-oxo-4-hexenoyl-CoA + NADH + H+ in the cytosol. 3-hydroxy-5-methylhex-4-enoyl-CoA:NAD+ oxidoreductase (EC 1.1.1.35), encoded by lpd:AYR62_03065.

Lipopolysaccharide biosynthesis
- KDO + CTP → CMP-KDO + PPi + H+ in the cytosol. CTP:3-deoxy-D-manno-octulosonate cytidylyltransferase (EC 2.7.7.38), encoded by lyj:FKV23_08795.

Butirosin and neomycin biosynthesis
- FMNH2 + NAD ⇌ NADH + FMN + H+ in the cytosol. FMNH2:NAD+ oxidoreductase (EC 1.5.1.-, 1.5.1.29, 1.5.1.39), encoded by ljo:LJ_0549 or lamy:B1745_06620.
- NADPH + FMN + H+ ⇌ NADP + FMNH2 in the cytosol. FMN reductase (EC 1.5.1.-, 1.5.1.29, 1.5.1.38), encoded by lor:AYI71_05030.

Pentose and glucuronate interconversions
- UTP + Glucose-1-phosphate ⇌ PPi + UDP-glucose in the cytosol. GALU (EC 2.7.7.9), encoded by lre:Lreu_0372.
- Xylitol + NAD ⇌ D-Lyxulose + NADH + H+ in the cytosol. 2,3-cis-polyol(DPN) dehydrogenase (C3-5) (EC 1.1.1.9), encoded by lko:ABN16_04195.

acetyl-CoA fermentation to butanoate II
- 3-Hydroxybutanoyl-CoA + NADP ⇌ NADPH + H+ + Acetoacetyl-CoA in the cytosol. (S)-3-Hydroxybutanoyl-CoA:NADP+ oxidoreductase (EC 1.1.1.157, 1.1.1.36), encoded by lrr:N134_00535 or lko:ABN16_06725 or lrf:LAR_0097.

Styrene degradation
- Acrylamide + H2O → Acrylate + NH3 in the cytosol. Acrylamidase (EC 3.5.1.4), encoded by lagg:B0E33_10030 or vei:Veis_0353 or lmu:LBLM1_05515.
- 3-Vinylcatechol + O2 → 2-Hydroxy-6-oxoocta-2,4,7-trienoate + H+ in the cytosol. rxn03704 (EC 1.13.11.2), encoded by vil:CFK37_00160.

Tryptophan metabolism
- Indole-3-acetamide + H2O → Indoleacetate + NH3 in the cytosol. Indole Acetamide Hydrolase (EC 3.5.1.4), encoded by lagg:B0E33_10030 or vei:Veis_0353 or lmu:LBLM1_05515.

cyanate degradation
- H+ + H2CO3 ⇌ H2O + CO2 in the cytosol. Carbonic acid hydro-lyase (EC 4.2.1.1), encoded by fsy:FsymDg_3559.

Phosphonate and phosphinate metabolism
- Demethylphosphinothricin + Acetyl-CoA ⇌ N-Adpt + CoA + H+ in the cytosol. acetyl-CoA:demethylphosphinothricin N-acetyltransferase (EC 2.3.1.-, 2.3.1.183), encoded by pmob:HG718_07830 or mmw:Mmwyl1_0488.
- Fosfonet + H2O → Phosphate + Acetate + H+ in the cytosol. Phosphonoacetate phosphonohydrolase (EC 3.11.1.2), encoded by pcm:AY601_2826.

glycerol degradation V
- Glycerone + Phosphoenolpyruvate → Pyruvate + Glycerone-phosphate in the cytosol. Phosphoenolpyruvate:glycerone phosphotransferase (EC 2.7.1.121), encoded by car:cauri_1453.

unsaturated, even numbered fatty acid beta-oxidation
- 3-Hydroxybutanoyl-CoA ⇌ H2O + Crotonyl-CoA in the cytosol. Atech2 (EC 4.2.1.119, 4.2.1.17, 4.2.1.55), encoded by dex:HWD60_13890.

superpathway of cytosolic glycolysis (plants), pyruvate dehydrogenase and TCA cycle
- NAD + CoA + 2-Oxoglutarate ⇌ NADH + CO2 + Succinyl-CoA in the cytosol. 2-Oxoglutarate dehydrogenase complex (EC 1.2.1.M9, 1.2.4.2, 1.8.1.4), encoded by lre:Lreu_0634.

Glycosphingolipid biosynthesis - ganglio series
- GM2 + H2O ⇌ N-Acetyl-beta-D-galactosamine + GM3 in the cytosol. N-Acetyl-D-galactosaminyl-(N-acetylneuraminyl)-D-galactosyl-D- glucosylceramide N-acetylhexosaminohydrolase (EC 3.2.1.52), encoded by vig:BKP57_05100.

superpathway of seleno-compound metabolism
- O-Acetyl-L-serine + Selenide ⇌ Acetate + Selenocysteine in the cytosol. O3-Acetyl-L-serine acetate-lyase (adding hydrogen sulfide) (EC 2.5.1.47), encoded by pfla:Pflav_073950.

sphingolipid recycling and degradation (yeast)
- Sphinganine 1-phosphate + H2O → DIHYDRO-SPHINGOSINE + Phosphate in the cytosol. DHS-1-P phosphatase (EC 3.1.3.-), no gene assigned.

poly(ribitol phosphate) wall teichoic acid biosynthesis I (B. subtilis)
- Undecaprenyl diphospho N-acetyl-glucosamine + UDP-N-acetyl-D-mannosamine ⇌ N-Acetyl-beta-D-mannosaminyl-1,4-N-acetyl-D- glucosaminyldiphosphoundecaprenol + UDP in the cytosol. Udp-N-Acetyl-D-Mannosamine:N-Acetyl-Beta-D-Glucosaminyldiphosphoundecaprenol Beta-1,4-N-Acetylmannosaminyltransferase (EC 2.4.1.187), no gene assigned.

nitrate reduction I (denitrification)
- Nitrate [extracellular] + Nitrite [extracellular] ⇌ Nitrate [cytosol] + Nitrite [cytosol]. Trans-Rxn0-239.Cp, no gene assigned.

pyoverdine I biosynthesis
- L-2,4-Diaminobutyrate + 2 N5-formyl-N5-hydroxy-L-ornithine + 11 ATP + L-Glutamate + L-Lysine + L-Arginine + 2 L-Serine + L-Tyrosine + 2 L-Threonine ⇌ ferribactin + H2O + 11 PPi + 11 AMP + 22 H+ in the cytosol. rxn42091_c, no gene assigned.
- 2 N5-formyl-N5-hydroxy-L-ornithine + L-Glutamate + L-Lysine + L-Arginine + 2 L-Serine + L-Tyrosine + 2 L-Threonine + L-2,4-Diaminobutyrate ⇌ ferribactin + 12 H2O in the cytosol. RXN-11126, no gene assigned.

superpathway of ergosterol biosynthesis I
- NADH-P-OR-NOP + 2 Farnesyldiphosphate ⇌ Supraene + NAD(P)+ + 2 PPi + H+ in the cytosol. squalene synthase (EC 2.5.1.21), no gene assigned.

hypotaurine degradation
- Hypotaurine + Pyruvate ⇌ 2-sulfinoacetaldehyde + L-Alanine in the cytosol. rxn42436_c (EC 2.6.1.77), no gene assigned.
- 2-sulfinoacetaldehyde + H2O ⇌ Acetaldehyde + Sulfite in the cytosol. rxn44232_c, no gene assigned.

L-methionine biosynthesis IV (archaea)
- 2 Reduced-ferredoxins + 3 H+ + H2S + L-Aspartate4-semialdehyde ⇌ 2 Oxidized-ferredoxins + H2O + Homocysteine in the cytosol. rxn41427_c (EC 2.8.1.m), no gene assigned.

superpathway of phospholipid biosynthesis I (bacteria)
- Glycerol-3-phosphate + strcoa ⇌ 1-octadecanoyl-sn-glycerol 3-phosphate + CoA in the cytosol. Acyl-Coa:Sn-Glycerol-3-Phosphate 1-O-Acyltransferase (EC 2.3.1.15), no gene assigned.

formaldehyde assimilation I (serine pathway)
- 2 H2O + Acetyl-CoA → CoA + Glyoxalate + 5 H+ in the cytosol. RXN-2802, no gene assigned.

indole-3-acetate degradation
- O2 + 3 H+ + Anthranilate + NADH-P-OR-NOP ⇌ CO2 + NH3 + Catechol + NAD(P)+ in the cytosol. Anthranilate Hydroxylase (EC 1.14.12.1), no gene assigned.

nitrite-dependent anaerobic methane oxidation
- 2 NO ⇌ O2 + N2 in the cytosol. R09996, no gene assigned.

Valine, leucine and isoleucine biosynthesis
- L-Isoleucine + H2O + NAD ⇌ 3MOP + NADH + NH3 + H+ in the cytosol. L-Isoleucine:NAD+ oxidoreductase(deaminating) (EC 1.4.1.9), no gene assigned.

enterobacterial common antigen biosynthesis
- UDP-N-acetylglucosamine + Undecaprenylphosphate ⇌ UMP + Undecaprenyl diphospho N-acetyl-glucosamine in the cytosol. Udp-N-Acetyl-D-Glucosamine:Undecaprenyl-Phosphate N-Acetyl-D-Glucosamine Phosphotransferase (EC 2.7.8.33), no gene assigned.

rosmarinic acid biosynthesis I
- H+ + p-hydroxyphenylpyruvate + NADH-P-OR-NOP ⇌ (R)-3-(4-Hydroxyphenyl)lactate + NAD(P)+ in the cytosol. (R)-Aromatic Lactate Dehydrogenase (EC 1.1.1.222, 1.1.1.237), no gene assigned.

ajugose biosynthesis I (galactinol-dependent)
- Galactinol + Stachyose ⇌ L-Inositol + Verbascose in the cytosol. RXN-8284 (EC 2.4.1.-), no gene assigned.

assimilatory sulfate reduction II
- 3 H2O + H2S + 6 Oxidized-ferredoxins ⇌ 6 H+ + Sulfite + 6 Reduced-ferredoxins in the cytosol. SULFITE-REDUCTASE-FERREDOXIN-RXN (EC 1.8.7.1), no gene assigned.

archaetidylserine and archaetidylethanolamine biosynthesis
- (2S)-2,3-bis{[(3R,7R,11R)-3,7,11,15-tetramethylhexadecyl]oxy}propyl phosphate + 16 Oxidized-ferredoxins ⇌ 2,3-Bis-O-(geranylgeranyl)glycerol 1-phosphate + 16 H+ + 16 Reduced-ferredoxins in the cytosol. rxn45744_c, no gene assigned.
- 8 NAD(P)+ + (2S)-2,3-bis{[(3R,7R,11R)-3,7,11,15-tetramethylhexadecyl]oxy}propyl phosphate ⇌ 8 H+ + 2,3-Bis-O-(geranylgeranyl)glycerol 1-phosphate + 8 NADH-P-OR-NOP in the cytosol. rxn46348_c (EC 1.3.1.101), no gene assigned.

hydrogen production I
- NAD + 2 H2 + 2 Oxidized-ferredoxins ⇌ NADH + 3 H+ + 2 Reduced-ferredoxins in the cytosol. bifurcating [FeFe] hydrogenase (EC 1.12.1.4), no gene assigned.

iron reduction and absorption
- 2 Fe2+ [extracellular] ⇌ 2 Fe2+ [cytosol]. RXN-9458.ce, no gene assigned.